MapMan bin: Lipid metabolism > lipid degradation > phospholipase activities > phospholipase A2 activities
Species: Marchantia polymorpha
Database: MapMan bin assignment (PLAZA 5.0)
Identifier: 5.7.2.2
Parent bin: Lipid metabolism > lipid degradation > phospholipase activities
Child terms with annotated genes: Lipid metabolism > lipid degradation > phospholipase activities > phospholipase A2 activities > phospholipase A2 (sPLA2) (2); Lipid metabolism > lipid degradation > phospholipase activities > phospholipase A2 activities > phospholipase A2 (pPLA2-I) (1); Lipid metabolism > lipid degradation > phospholipase activities > phospholipase A2 activities > phospholipase A2 (pPLA2-II) (4); Lipid metabolism > lipid degradation > phospholipase activities > phospholipase A2 activities > phospholipase A2 (pPLA2-III) (1)

Lipid metabolism > lipid degradation > phospholipase activities > phospholipase A2 activities > phospholipase A2 (sPLA2) (2):
- Mapoly0058s0039
- Mapoly0124s0052

Lipid metabolism > lipid degradation > phospholipase activities > phospholipase A2 activities > phospholipase A2 (pPLA2-I) (1):
Mapoly0096s0015

Lipid metabolism > lipid degradation > phospholipase activities > phospholipase A2 activities > phospholipase A2 (pPLA2-II) (4):
Mapoly0106s0022, Mapoly0106s0025, Mapoly1895s0001, Mapoly0073s0025

Lipid metabolism > lipid degradation > phospholipase activities > phospholipase A2 activities > phospholipase A2 (pPLA2-III) (1):
- Mapoly0123s0003
